Pinene, camphor and geraniol degradation - Homoserinibacter sp. YIM 151385
KEGG pathway hom00907
Organism: Homoserinibacter sp. YIM 151385 (Prokaryotes > Bacteria > Actinomycetota > Homoserinibacter)
Projected from a reference pathway through KEGG orthologs, so not all of it need apply to this organism.
Class: Metabolism > Metabolism of terpenoids and polyketides

[Reactions]
* 7-Methyl-3-oxo-6-octenoyl-CoA => 5-Methylhex-4-enoyl-CoA. 7-Methyl-3-oxo-6-octenoyl-CoA + CoA <=> 5-Methylhex-4-enoyl-CoA + Acetyl-CoA (R08091, EC 2.3.1.16). Catalysed by acetyl-CoA acyltransferase: OF852_02705.
* 5-Methyl-3-oxo-4-hexenoyl-CoA => 3-Methylcrotonyl-CoA. 5-Methyl-3-oxo-4-hexenoyl-CoA + CoA <=> 3-Methylcrotonyl-CoA + Acetyl-CoA (R08095, EC 2.3.1.16). Catalysed by acetyl-CoA acyltransferase: OF852_02705.

[Compounds on the reference map, across all species]
Acetyl-CoA; 2-Methylpropanoyl-CoA; (+)-Camphor; (-)-Camphor; 3-(4-Methylpent-3-en-1-yl)pent-2-enedioyl-CoA; Geranial; Geraniol; Geranoyl-CoA; alpha-Pinene-oxide; 5-Oxo-1,2-campholide; (+)-Bornane-2,5-dione; 3-Methylcrotonyl-CoA; (+)-exo-5-Hydroxycamphor; (Z)-2-Methyl-5-isopropylhexa-2,5-dienal; 3-Hydroxy-3-(4-methylpent-3-en-1-yl)glutaryl-CoA; [(1R)-2,2,3-Trimethyl-5-oxocyclopent-3-enyl]acetyl-CoA; cis-Citral; (R)-(+)-Citronellal; beta-Citronellol; Nerol; alpha-Pinene; Pinocarvone; (S)-(-)-Citronellal; (-)-Citronellol; Myrtenol; Myrtenal; Myrtenic acid; Pinocarveol; trans-2-Methyl-5-isopropylhexa-2,5-dienal; trans-2-Methyl-5-isopropylhexa-2,5-dienoic acid; cis-2-Methyl-5-isopropylhexa-2,5-dienoic acid; trans-2-Methyl-5-isopropylhexa-2,5-dienoyl-CoA; cis-2-Methyl-5-isopropylhexa-2,5-dienoyl-CoA; 3-Hydroxy-2,6-dimethyl-5-methylene-heptanoyl-CoA; 2,6-Dimethyl-5-methylene-3-oxo-heptanoyl-CoA; 3-Isopropylbut-3-enoyl-CoA; 3-Isopropyl-3-butenoic acid; Geranic acid; Citronellate; Citronellyl-CoA; trans-Geranyl-CoA; 7-Methyl-3-oxo-6-octenoyl-CoA; (2E)-5-Methylhexa-2,4-dienoyl-CoA; 3-Hydroxy-5-methylhex-4-enoyl-CoA; 5-Methylhex-4-enoyl-CoA; 5-Methyl-3-oxo-4-hexenoyl-CoA; [(1R)-2,2,3-Trimethyl-5-oxocyclopent-3-enyl]acetate; Bornane-2,6-dione; [(2R)-3,3,4-Trimethyl-6-oxo-3,6-dihydro-1H-pyran-2-yl]acetyl-CoA; (+)-6-exo-Hydroxycamphor; (+)-6-endo-Hydroxycamphor; [(1S)-4-Hydroxy-2,2,3-trimethylcyclopent-3-enyl]acetate; (-)-Bornane-2,5-dione; (-)-5-Oxo-1,2-campholide; (-)-3-exo-Hydroxycamphor

[Related pathways]
* Valine, leucine and isoleucine degradation
